Fructose and mannose metabolism in Atopobium minutum 10063974
Subsystem of AGORA2 Atopobium minutum 10063974, a genome-scale metabolic model of Atopobium minutum 10063974, version 2.01. It holds 8 reactions and 10 genes.

1. D-Fructose 1-Phosphate D-Glyceraldehyde-3-Phosphate-Lyase (FBA2), EC 4.1.2.13
   D-Fructose 1-phosphate <=> Dihydroxyacetone phosphate + D-Glyceraldehyde  (cytosol)
   Genes: g.32451.CDS.1030 or g.32451.CDS.613 or g.32451.CDS.1219

2. Rhamnulose-1-phosphate aldolase (RMPA), EC 4.1.2.19
   L-Rhamnulose 1-phosphate <=> Dihydroxyacetone phosphate + (S)-lactaldehyde  (cytosol)
   Genes: g.32451.CDS.1259

3. Fucokinase (FK), EC 2.7.1.52
   ATP + L-fucose => ADP + L-Fucose 1-phosphate + proton  (cytosol)
   Genes: g.32451.CDS.647 or g.32451.CDS.515 or g.32451.CDS.1193

4. Hexokinase (D-Mannose:ATP) (HEX4), EC 2.7.1.1, 2.7.1.7
   ATP + D-Mannose => ADP + proton + D-Mannose 6-phosphate  (cytosol)

5. Mannose-6-Phosphate Isomerase (MAN6PI), EC 5.3.1.8
   D-Mannose 6-phosphate <=> D-Fructose 6-phosphate  (cytosol)
   Genes: g.32451.CDS.763

6. D-Fructose-6-phosphate D-erythrose-4-phosphate-lyase (F6PE4PL), EC 4.1.2.22
   D-Fructose 6-phosphate + hydrogenphosphate => Acetyl phosphate + D-Erythrose 4-phosphate + Water  (cytosol)
   Genes: g.32451.CDS.1259

7. xylose isomerase (XYLI2), EC 5.3.1.5
   D-glucose <=> D-Fructose  (cytosol)
   Genes: g.32451.CDS.776

8. Hexokinase (D-Fructose:ATP) (HEX7), EC 2.7.1.1, 2.7.1.4
   ATP + D-Fructose => ADP + D-Fructose 6-phosphate + proton  (cytosol)
   Genes: g.32451.CDS.1358